Organism: Durio zibethinus
Source: MapMan bin assignment (PLAZA 5.0)

Genes assigned to this bin (1):
- Duzib248G0392

MapMan bin: RNA processing > organelle machinery > RNA modification > C-to-U RNA editing > PPR-type RNA editing factor activities > RNA editing factor (CRR28)
Identifier: 16.11.3.3.4.46
Parent bin: RNA processing > organelle machinery > RNA modification > C-to-U RNA editing > PPR-type RNA editing factor activities
